Tetrahydrofolate interconversion in Algoriphagus alkaliphilus

Class: One-carbon metabolism. Proteins placed by automatic annotation (unreviewed entries).

Member: glycine hydroxymethyltransferase (EC 2.1.2.1). Genes: glyA (SAMN03080617_00055, A0A1G5UUS8)
  (6R)-5,10-methylene-5,6,7,8-tetrahydrofolate + glycine + H2O = (6S)-5,6,7,8-tetrahydrofolate + L-serine [RHEA:15481]
Member: methylenetetrahydrofolate reductase (NADH) (EC 1.5.1.54); methylenetetrahydrofolate reductase [NAD(P)H] (EC 1.5.1.20). Genes: SAMN03080617_03428 (A0A1G5Z9P1)
  (6S)-5-methyl-5,6,7,8-tetrahydrofolate + NAD(+) = (6R)-5,10-methylene-5,6,7,8-tetrahydrofolate + NADH + H(+) [RHEA:19821]
Member: formate--tetrahydrofolate ligase (EC 6.3.4.3). Genes: fhs (SAMN03080617_02562, A0A1G5YI13)
  (6S)-5,6,7,8-tetrahydrofolate + formate + ATP = (6R)-10-formyltetrahydrofolate + ADP + phosphate [RHEA:20221]
Member: methylenetetrahydrofolate dehydrogenase (NADP(+)) (EC 1.5.1.5); methenyltetrahydrofolate cyclohydrolase (EC 3.5.4.9). Genes: folD (SAMN03080617_03120, A0A1G5Z2V8)
  (6R)-5,10-methylene-5,6,7,8-tetrahydrofolate + NADP(+) = (6R)-5,10-methenyltetrahydrofolate + NADPH [RHEA:22812]
  (6R)-5,10-methenyltetrahydrofolate + H2O = (6R)-10-formyltetrahydrofolate + H(+) [RHEA:23700]
